Organism: Tarenaya hassleriana
Source: MapMan bin assignment (PLAZA 5.0)

Subgroup 1 (4):
THA.LOC104805427, THA.LOC104808807, THA.LOC104819014, THA.LOC104822075

Subgroup 2 (14):
THA.LOC104815676, THA.LOC104805125, THA.LOC104811872, THA.LOC104827537, THA.LOC104806028, THA.LOC104813969, THA.LOC104812094, THA.LOC104805103, THA.LOC104824835, THA.LOC104822682, THA.LOC104801837, THA.LOC104818278, THA.LOC104807729, THA.LOC104812279

Subgroup 3 (3):
THA.LOC104818617, THA.LOC104806785, THA.LOC104824445

MapMan bin: Protein modification > phosphorylation > TKL protein kinase superfamily > LRR-X protein kinase families
Identifier: 18.4.1.10
Parent bin: Protein modification > phosphorylation > TKL protein kinase superfamily
Child terms with annotated genes: Protein modification > phosphorylation > TKL protein kinase superfamily > LRR-X protein kinase families > protein kinase (LRR-Xa) (4); Protein modification > phosphorylation > TKL protein kinase superfamily > LRR-X protein kinase families > protein kinase (LRR-Xb) (14); Protein modification > phosphorylation > TKL protein kinase superfamily > LRR-X protein kinase families > protein kinase (LRR-Xc) (3)
